DNA replication in Clupea harengus

Class: Genetic information processing. Proteins placed by automatic annotation (unreviewed entries).

Member: ribonucleoside-diphosphate reductase (EC 1.17.4.1). Genes: rrm1 (A0A6P3VG18)
  a 2'-deoxyribonucleoside 5'-diphosphate + [thioredoxin]-disulfide + H2O = a ribonucleoside 5'-diphosphate + [thioredoxin]-dithiol [RHEA:23252]
